A KEGG organism pathway
Organism: Sphaerochaeta globosa (Prokaryotes > Bacteria > Spirochaetota > Sphaerochaeta)
Genes are placed on KEGG's reference pathway by orthology. The organism may not use every step.

## Reaction sequence 1
1) L-Glutamine => Carbamoyl phosphate. 2 ATP + L-Glutamine + HCO3- + H2O <=> 2 ADP + Orthophosphate + L-Glutamate + Carbamoyl phosphate (R00575, EC 6.3.5.5). Catalysed by carbamoyl-phosphate synthase large subunit: SpiBuddy_2942.
2) Carbamoyl phosphate => N-Carbamoyl-L-aspartate. Carbamoyl phosphate + L-Aspartate <=> Orthophosphate + N-Carbamoyl-L-aspartate (R01397, EC 2.1.3.2). Catalysed by aspartate carbamoyltransferase: SpiBuddy_2004.
3) N-Carbamoyl-L-aspartate <=> (S)-Dihydroorotate. (S)-Dihydroorotate + H2O <=> N-Carbamoyl-L-aspartate (R01993, EC 3.5.2.3). Catalysed by dihydroorotase: SpiBuddy_2000.
4) (S)-Dihydroorotate <=> Orotate. (S)-Dihydroorotate + Fumarate <=> Orotate + Succinate (R01867, EC 1.3.98.1). Catalysed by dihydroorotate dehydrogenase (fumarate): SpiBuddy_1639. Alternatively: (S)-Dihydroorotate + NAD+ <=> Orotate + H+ + NADH (R01869, EC 1.3.1.14). Catalysed by dihydroorotate dehydrogenase electron transfer subunit: SpiBuddy_2001.
5) Orotate + 5-Phospho-alpha-D-ribose 1-diphosphate <=> Orotidine 5'-phosphate. Orotidine 5'-phosphate + Diphosphate <=> Orotate + 5-Phospho-alpha-D-ribose 1-diphosphate (R01870, EC 2.4.2.10). Catalysed by orotate phosphoribosyltransferase: SpiBuddy_2003.
6) Orotidine 5'-phosphate => UMP. Orotidine 5'-phosphate <=> UMP + CO2 (R00965, EC 4.1.1.23). Catalysed by orotidine-5'-phosphate decarboxylase: SpiBuddy_2002.

## Reaction sequence 2 (genes listed for only part of it)
1) UDP => dUDP. dUDP + Thioredoxin disulfide + H2O <=> Thioredoxin + UDP (R02018, EC 1.17.4.1). Catalysed by ribonucleoside-diphosphate reductase alpha chain: SpiBuddy_0062.
2) dUDP <=> dUTP. Reaction R02331. No gene is listed for this step.
3) dUTP => dUMP. dUTP + H2O <=> dUMP + Diphosphate (R02100, EC 3.6.1.23). Catalysed by dUTP diphosphatase: SpiBuddy_1389.
4) dUMP => dTMP. 5,10-Methylenetetrahydrofolate + dUMP + NADPH + H+ <=> Tetrahydrofolate + dTMP + NADP+ (R06613, EC 2.1.1.148). Catalysed by thymidylate synthase (FAD): SpiBuddy_0773.
5) dTMP => dTDP. ATP + dTMP <=> ADP + dTDP (R02094, EC 2.7.4.9). Catalysed by dTMP kinase: SpiBuddy_1402.
6) dTDP <=> dTTP. Reaction R02093. No gene is listed for this step.

## Reaction sequence 3 (genes listed for only part of it)
1) UMP <=> UDP. ATP + UMP <=> ADP + UDP (R00158, EC 2.7.4.22). Catalysed by uridylate kinase: SpiBuddy_2067.
2) UDP <=> UTP. Reaction R00156. No gene is listed for this step.
3) UTP => CTP. ATP + UTP + Ammonia <=> ADP + Orthophosphate + CTP (R00571, EC 6.3.4.2). Catalysed by CTP synthase: SpiBuddy_0106. Alternatively: ATP + UTP + L-Glutamine + H2O <=> ADP + Orthophosphate + CTP + L-Glutamate (R00573, EC 6.3.4.2). Catalysed by CTP synthase: SpiBuddy_0106.
4) CTP <=> CDP. Reaction R00570. No gene is listed for this step.

## Further reactions
- 5,6-Dihydrouracil <=> 3-Ureidopropionate. 5,6-Dihydrouracil + H2O <=> 3-Ureidopropionate (R02269, EC 3.5.2.2). Catalysed by dihydropyrimidinase: SpiBuddy_2091.
- (R)-5,6-Dihydrothymine <=> (R)-3-Ureidoisobutyrate. (R)-5,6-Dihydrothymine + H2O <=> (R)-3-Ureidoisobutyrate (R03055, EC 3.5.2.2). Catalysed by dihydropyrimidinase: SpiBuddy_2091.
- Uracil => UMP. UMP + Diphosphate <=> Uracil + 5-Phospho-alpha-D-ribose 1-diphosphate (R00966, EC 2.4.2.9). Catalysed by uracil phosphoribosyltransferase: SpiBuddy_1471.
- UMP => Uridine. UMP + H2O <=> Uridine + Orthophosphate (R00963, EC 3.1.3.5). Catalysed by 5'/3'-nucleotidase: SpiBuddy_2793.
- Uridine => UMP. ATP + Uridine <=> ADP + UMP (R00964, EC 2.7.1.48). Catalysed by uridine kinase: SpiBuddy_1931, SpiBuddy_2788.
- Uridine => UMP. UTP + Uridine <=> UDP + UMP (R00967). Catalysed by uridine kinase: SpiBuddy_1931, SpiBuddy_2788.
- Uridine => UMP. GTP + Uridine <=> GDP + UMP (R00968, EC 2.7.1.48). Catalysed by uridine kinase: SpiBuddy_1931, SpiBuddy_2788.
- Uridine => UMP. ITP + Uridine <=> IDP + UMP (R00970). Catalysed by uridine kinase: SpiBuddy_1931, SpiBuddy_2788.
- Uridine <=> Uracil. Uridine + Orthophosphate <=> Uracil + alpha-D-Ribose 1-phosphate (R01876, EC 2.4.2.3). Catalysed by uridine phosphorylase: SpiBuddy_1455.
- Uridine => UMP. dGTP + Uridine <=> dGDP + UMP (R01880). Catalysed by uridine kinase: SpiBuddy_1931, SpiBuddy_2788.
- Uridine => UMP. dTTP + Uridine <=> dTDP + UMP (R02097). Catalysed by uridine kinase: SpiBuddy_1931, SpiBuddy_2788.
- Uridine => UMP. dCTP + Uridine <=> dCDP + UMP (R02327). Catalysed by uridine kinase: SpiBuddy_1931, SpiBuddy_2788.
- Uridine => UMP. dUTP + Uridine <=> dUDP + UMP (R02332). Catalysed by uridine kinase: SpiBuddy_1931, SpiBuddy_2788.
- dUMP => dUDP. ATP + dUMP <=> ADP + dUDP (R02098, EC 2.7.4.9). Catalysed by dTMP kinase: SpiBuddy_1402.
- dUMP => Deoxyuridine. dUMP + H2O <=> Deoxyuridine + Orthophosphate (R02102, EC 3.1.3.5). Catalysed by 5'/3'-nucleotidase: SpiBuddy_2793.
- Deoxyuridine => dUMP. ATP + Deoxyuridine <=> ADP + dUMP (R02099, EC 2.7.1.21). Catalysed by thymidine kinase: SpiBuddy_3028.
- Deoxyuridine <=> Uracil. Deoxyuridine + Orthophosphate <=> Uracil + 2-Deoxy-D-ribose 1-phosphate (R02484, EC 2.4.2.3). Catalysed by uridine phosphorylase: SpiBuddy_1455.
- dTMP => Thymidine. dTMP + H2O <=> Thymidine + Orthophosphate (R01569, EC 3.1.3.5). Catalysed by 5'/3'-nucleotidase: SpiBuddy_2793.
- Thymidine => dTMP. ATP + Thymidine <=> ADP + dTMP (R01567, EC 2.7.1.21). Catalysed by thymidine kinase: SpiBuddy_3028.
- dTTP => dTMP. dTTP + H2O <=> dTMP + Diphosphate (R11323, EC 3.6.1.-). Catalysed by nucleoside triphosphate pyrophosphatase: SpiBuddy_1222.
- UTP => UMP. UTP + H2O <=> UMP + Diphosphate (R00662, EC 3.6.1.-). Catalysed by nucleoside triphosphate pyrophosphatase: SpiBuddy_1222.
- UTP => dUTP. UTP + Formate <=> dUTP + CO2 + H2O (R11635, EC 1.1.98.6). Catalysed by ribonucleoside-triphosphate reductase (formate): SpiBuddy_0009.
- CTP => CMP. CTP + H2O <=> CMP + Diphosphate (R00515, EC 3.6.1.-). Catalysed by nucleoside triphosphate pyrophosphatase: SpiBuddy_1222.
- Cytidine => CMP. ATP + Cytidine <=> ADP + CMP (R00513, EC 2.7.1.48). Catalysed by uridine kinase: SpiBuddy_1931, SpiBuddy_2788.
- CMP => Cytidine. CMP + H2O <=> Cytidine + Orthophosphate (R00511, EC 3.1.3.5). Catalysed by 5'/3'-nucleotidase: SpiBuddy_2793.
- Cytidine => CMP. UTP + Cytidine <=> UDP + CMP (R00516). Catalysed by uridine kinase: SpiBuddy_1931, SpiBuddy_2788.
- CMP <=> CDP. ATP + CMP <=> ADP + CDP (R00512, EC 2.7.4.25). Catalysed by CMP/dCMP kinase: SpiBuddy_1376, SpiBuddy_1783.
- CDP => dCDP. dCDP + Thioredoxin disulfide + H2O <=> Thioredoxin + CDP (R02024, EC 1.17.4.1). Catalysed by ribonucleoside-diphosphate reductase alpha chain: SpiBuddy_0062.
- dCMP => dUMP. dCMP + H2O <=> dUMP + Ammonia (R01663, EC 3.5.4.12). Catalysed by dCMP deaminase: SpiBuddy_0557.
- dCMP => Deoxycytidine. dCMP + H2O <=> Deoxycytidine + Orthophosphate (R01664, EC 3.1.3.5). Catalysed by 5'/3'-nucleotidase: SpiBuddy_2793.
- dCMP <=> dCDP. ATP + dCMP <=> ADP + dCDP (R01665, EC 2.7.4.25). Catalysed by CMP/dCMP kinase: SpiBuddy_1376, SpiBuddy_1783.
- Cytidine => CMP. GTP + Cytidine <=> GDP + CMP (R00517, EC 2.7.1.48). Catalysed by uridine kinase: SpiBuddy_1931, SpiBuddy_2788.
- Cytidine => CMP. dATP + Cytidine <=> dADP + CMP (R01548). Catalysed by uridine kinase: SpiBuddy_1931, SpiBuddy_2788.
- Cytidine => CMP. dGTP + Cytidine <=> dGDP + CMP (R02091). Catalysed by uridine kinase: SpiBuddy_1931, SpiBuddy_2788.
- Cytidine => CMP. dCTP + Cytidine <=> dCDP + CMP (R02371). Catalysed by uridine kinase: SpiBuddy_1931, SpiBuddy_2788.
- Cytidine => CMP. dUTP + Cytidine <=> dUDP + CMP (R02372). Catalysed by uridine kinase: SpiBuddy_1931, SpiBuddy_2788.
- CTP => dCTP. CTP + Formate <=> dCTP + CO2 + H2O (R11636, EC 1.1.98.6). Catalysed by ribonucleoside-triphosphate reductase (formate): SpiBuddy_0009.
- 2',3'-Cyclic UMP => 3'-UMP. 2',3'-Cyclic UMP + H2O <=> 3'-UMP (R03538, EC 3.1.4.16). Catalysed by 2',3'-cyclic-nucleotide 2'-phosphodiesterase / 3'-nucleotidase: SpiBuddy_1503; 2',3'-cyclic-nucleotide 2'-phosphodiesterase: SpiBuddy_2822.
- 3'-UMP => Uridine. 3'-UMP + H2O <=> Uridine + Orthophosphate (R01877, EC 3.1.3.6). Catalysed by 2',3'-cyclic-nucleotide 2'-phosphodiesterase / 3'-nucleotidase: SpiBuddy_1503; 5'/3'-nucleotidase: SpiBuddy_2793.
- 2',3'-Cyclic CMP => 3'-CMP. 2',3'-Cyclic CMP + H2O <=> 3'-CMP (R03929, EC 3.1.4.16). Catalysed by 2',3'-cyclic-nucleotide 2'-phosphodiesterase / 3'-nucleotidase: SpiBuddy_1503; 2',3'-cyclic-nucleotide 2'-phosphodiesterase: SpiBuddy_2822.
- 3'-CMP => Cytidine. 3'-CMP + H2O <=> Cytidine + Orthophosphate (R02370, EC 3.1.3.6). Catalysed by 2',3'-cyclic-nucleotide 2'-phosphodiesterase / 3'-nucleotidase: SpiBuddy_1503; 5'/3'-nucleotidase: SpiBuddy_2793.

## Compounds on the reference map, across all species
UDP; DNA; RNA; CMP; CTP; L-Glutamine; UTP; Urea; beta-Alanine; UMP; Uracil; CDP; 5-Phospho-alpha-D-ribose 1-diphosphate; Carbamoyl phosphate; Thymine; Thymidine; 3-Oxopropanoate; dCMP; Orotate; Uridine; (S)-Dihydroorotate; dTDP; dTMP; dUMP; Cytosine; Malonate; 5,6-Dihydrouracil; N-Carbamoyl-L-aspartate; dCTP; dTTP; dUTP; Cytidine; Deoxyuridine; 2-Deoxy-D-ribose 1-phosphate; dCDP; Barbiturate; Deoxycytidine; 3',5'-Cyclic CMP; 3-Hydroxypropanoate; Orotidine 5'-phosphate; Pseudouridine 5'-phosphate; (R)-3-Amino-2-methylpropanoate; dUDP; 3'-UMP; Carbamate; Pseudouridine; Methylmalonate; 2',3'-Cyclic CMP; 2',3'-Cyclic UMP; 5-Methylcytosine; 3-Ureidopropionate; 5-Hydroxymethyldeoxycytidylate; 5-Methylbarbiturate; 3'-CMP; P1,P4-Bis(5'-uridyl) tetraphosphate; 2'-Deoxy-5-hydroxymethylcytidine-5'-diphosphate; 2'-Deoxy-5-hydroxymethylcytidine-5'-triphosphate; 3-Oxo-3-ureidopropanoate; (Z)-3-Ureidoacrylate peracid; (Z)-3-Peroxyaminoacrylate; Aminoacrylate; Ureidoacrylate; 3-Oxo-3-ureidoisobutyrate; (R)-5,6-Dihydrothymine; (R)-3-Ureidoisobutyrate; 3',5'-Cyclic UMP

This pathway is Pyrimidine metabolism - Sphaerochaeta globosa.
KEGG pathway sbu00240
Class: Metabolism > Nucleotide metabolism

## Related pathways
- Pentose phosphate pathway; Arginine biosynthesis; Alanine, aspartate and glutamate metabolism; Valine, leucine and isoleucine degradation; beta-Alanine metabolism
